# RNA processing > tRNA modification > 2-lysyl-cytidine modification

Organism: Solanum tuberosum
Source: MapMan bin assignment (Mercator4 v7, UniTato)

RNA processing > tRNA modification > 2-lysyl-cytidine modification > tRNA 2-lysyl-cytidine synthase *(RSY3) (1):
Soltu.DM.11G021440

Identifier: 15.5.7
Parent bin: RNA processing > tRNA modification
Child terms with annotated genes: RNA processing > tRNA modification > 2-lysyl-cytidine modification > tRNA 2-lysyl-cytidine synthase *(RSY3) (1)
